Carbohydrate-active enzymes of one genome, by CAZy family (locus or protein name [GenBank protein]).
Glycoside Hydrolases (GH) in 48 proteins; GlycosylTransferases (GT) in 43 proteins; Polysaccharide Lyases (PL) in 7 proteins; Carbohydrate Esterases (CE) in 11 proteins; Auxiliary Activitys (AA) in 1 proteins; Carbohydrate-Binding Modules (CBM) in 22 proteins

GH1
  H7F27_17735 [QNH39348.1]
  H7F27_19000 [QNH39570.1]
  H7F27_00755 [QNH39980.1]
  H7F27_01235 (BglH) [QNH40073.1]
  H7F27_01305 [QNH40086.1]
GH3
  H7F27_19880 [QNH39725.1]
GH4
  H7F27_05995 [QNH40944.1]
  H7F27_16520 [QNH39129.1]
  H7F27_01560 [QNH40134.1]
  H7F27_17040 [QNH39227.1]
GH5+CBM3
  H7F27_11155 [QNH38147.1]
GH11
  H7F27_11445 [QNH38197.1]
GH13
  H7F27_19325 [QNH39629.1]
  H7F27_11660 (AmyS) [QNH38227.1]
  H7F27_05400 [QNH40852.1]
  H7F27_16725 (TreC) [QNH39166.1]
GH13+CBM26
  H7F27_19205 [QNH39607.1]
GH16
  H7F27_11485 [QNH38202.1]
GH18
  H7F27_03935 [QNH40579.1]
  H7F27_13490 [QNH38576.1]
GH23
  H7F27_10610 [QNH41796.1]
  H7F27_14680 [QNH41898.1]
GH26
  H7F27_17715 [QNH39344.1]
GH30
  H7F27_11140 [QNH38144.1]
GH32
  H7F27_03700 [QNH40533.1]
  H7F27_01830 [QNH40186.1]
GH32+CBM66
  H7F27_07685 [QNH41270.1]
GH42
  H7F27_03880 [QNH41825.1]
  H7F27_17065 [QNH39232.1]
GH43
  H7F27_01180 [QNH40064.1]
  H7F27_06730 (AbnA) [QNH41086.1]
GH43+CBM6
  H7F27_11135 (XynD) [QNH38143.1]
GH43+CBM91
  H7F27_10775 [QNH38082.1]
GH46
  H7F27_14465 [QNH38763.1]
GH51
  H7F27_06775 [QNH41095.1]
  H7F27_06900 [QNH41118.1]
GH53
  H7F27_03885 [QNH40569.1]
GH68
  H7F27_03705 (SacB) [QNH40534.1]
GH73
  H7F27_05500 [QNH40871.1]
  H7F27_03060 [QNH40415.1]
GH105
  H7F27_17110 (YesR) [QNH39241.1]
  H7F27_06080 [QNH41846.1]
GH126
  H7F27_18555 [QNH39487.1]
GH171
  H7F27_19885 [QNH39726.1]
GT1
  H7F27_10475 [QNH41773.1]
  H7F27_17795 [QNH39357.1]
  H7F27_14335 [QNH38739.1]
GT2
  H7F27_18540 [QNH39484.1]
  H7F27_16310 [QNH39089.1]
  H7F27_16815 [QNH39183.1]
  H7F27_03800 [QNH40553.1]
  H7F27_13815 [QNH38639.1]
  H7F27_03120 [QNH40425.1]
  H7F27_03810 [QNH40555.1]
  H7F27_10275 [QNH41735.1]
  H7F27_03785 (EpsE) [QNH40550.1]
  H7F27_16820 [QNH39184.1]
  H7F27_03205 [QNH40440.1]
  H7F27_16955 [QNH39210.1]
  H7F27_13960 [QNH38668.1]
  H7F27_03115 [QNH40424.1]
  H7F27_01860 [QNH40192.1]
GT4
  H7F27_03085 [QNH40420.1]
  H7F27_08555 [QNH41411.1]
  H7F27_03790 [QNH40551.1]
  H7F27_03185 [QNH40436.1]
  H7F27_03780 [QNH40549.1]
  H7F27_09825 (BshA) [QNH41651.1]
  H7F27_03210 [QNH40441.1]
GT5
  H7F27_05705 (GlgA) [QNH40888.1]
GT8
  H7F27_01630 [QNH40148.1]
GT26
  H7F27_03075 [QNH40418.1]
GT28
  H7F27_12760 (MurG) [QNH38436.1]
  H7F27_13715 [QNH38619.1]
  H7F27_10125 [QNH41707.1]
GT35
  H7F27_05710 [QNH40889.1]
GT51
  H7F27_02105 [QNH40238.1]
  H7F27_15430 [QNH38946.1]
  H7F27_05290 [QNH40833.1]
  H7F27_09895 [QNH41663.1]
GT119
  H7F27_01790 (RodA) [QNH40178.1]
  H7F27_12765 (SpovE) [QNH38437.1]
  H7F27_12950 [QNH38472.1]
GT122
  H7F27_03795 (EpsG) [QNH40552.1]
GTnc
  H7F27_01925 [QNH40204.1]
  H7F27_16950 [QNH39209.1]
  H7F27_16960 [QNH39211.1]
PL1
  H7F27_10860 [QNH38097.1]
  H7F27_16845 [QNH39189.1]
PL3
  H7F27_03495 [QNH40495.1]
PL9
  H7F27_02655 [QNH40339.1]
PL11
  H7F27_17080 [QNH39235.1]
  H7F27_17085 [QNH39236.1]
PL26
  H7F27_17060 [QNH39231.1]
CE4
  H7F27_14395 [QNH38750.1]
  H7F27_20000 (PdaB) [QNH39732.1]
  H7F27_12015 [QNH38296.1]
  H7F27_16640 (PdaA) [QNH39149.1]
  H7F27_15665 [QNH38991.1]
CE7
  H7F27_19125 [QNH39592.1]
CE9
  H7F27_03465 (NagA) [QNH40489.1]
CE12
  H7F27_01275 [QNH40081.1]
  H7F27_17100 [QNH39239.1]
  H7F27_17070 [QNH39233.1]
CE14
  H7F27_09820 (Bshb1) [QNH41650.1]
AA10
  H7F27_10755 [QNH38079.1]
CBM48+GH13
  H7F27_05690 (GlgB) [QNH40885.1]
CBM50
  H7F27_07255 (SafA) [QNH41188.1]
  H7F27_09545 [QNH41596.1]
  H7F27_07110 [QNH41159.1]
  H7F27_13495 [QNH38577.1]
  H7F27_13350 [QNH41889.1]
  H7F27_13500 [QNH38578.1]
  H7F27_14070 [QNH38688.1]
  H7F27_14210 [QNH38715.1]
CBM50+CBM50
  H7F27_10565 [QNH41788.1]
CBM50+CBM50+CBM50
  H7F27_15790 [QNH39014.1]
CBM50+CBM50+CBM50+CBM50+CBM50
  H7F27_15815 [QNH39019.1]
CBM50+CBM50+GH18
  H7F27_00105 [QNH39870.1]
  H7F27_17800 [QNH39358.1]
CBM63
  H7F27_10870 [QNH38098.1]
CBM68+CBM48+GH13
  H7F27_06170 (PulA) [QNH40977.1]

Together, these records describe Bacillus sp. PAMC26543.